Organism: Legionella wadsworthii. Proteins placed by automatic annotation (unreviewed entries).

Member: glycine hydroxymethyltransferase (EC 2.1.2.1). Genes: glyA_1 (NCTC11532_00857, A0A378LS70)
  (6R)-5,10-methylene-5,6,7,8-tetrahydrofolate + glycine + H2O = (6S)-5,6,7,8-tetrahydrofolate + L-serine [RHEA:15481]
Member: methenyltetrahydrofolate cyclohydrolase (EC 3.5.4.9); methylenetetrahydrofolate dehydrogenase (NADP(+)) (EC 1.5.1.5). Genes: folD (NCTC11532_01201, A0A378LQH4)
  (6R)-5,10-methenyltetrahydrofolate + H2O = (6R)-10-formyltetrahydrofolate + H(+) [RHEA:23700]
  (6R)-5,10-methylene-5,6,7,8-tetrahydrofolate + NADP(+) = (6R)-5,10-methenyltetrahydrofolate + NADPH [RHEA:22812]

Pathway: tetrahydrofolate interconversion (one-carbon metabolism) in Legionella wadsworthii.
